AGORA2 Turicibacter sanguinis ERR1022280: Pentose and glucuronate interconversions
Organism: Turicibacter sanguinis ERR1022280
5 reactions and 5 genes.

reaction | equation | compartment | EC | gene rule | PMID
L-arabinitol:NADP oxidoreductase | L-arabinitol + NADP+ ⇌ L-arabinose + H+ + NADPH | cytosol | 1.1.1.21 | ERR1022280.contigs.RAST.CDS.613 or ERR1022280.contigs.RAST.CDS.1317 | -
2-dehydro-3-deoxygluconokinase | 2-Dehydro-3-deoxy-D-gluconate + ATP → 2-Dehydro-3-deoxy-D-gluconate 6-phosphate + ADP + H+ | cytosol | 2.7.1.178, 2.7.1.45 | ERR1022280.contigs.RAST.CDS.1139 | -
glucuronate isomerase (D-glucuronate) | D-glucuronate ⇌ D-Fructuronate | cytosol | 5.3.1.12 | ERR1022280.contigs.RAST.CDS.1146 | -
glucuronate isomerase (D-galacturonate) | D-Galacturonate ⇌ D-Tagaturonate | cytosol | 5.3.1.12 | ERR1022280.contigs.RAST.CDS.1146 | -
tagaturonate reductase | D-Altronate + NAD+ ⇌ H+ + NADH + D-Tagaturonate | cytosol | 1.1.1.58 | ERR1022280.contigs.RAST.CDS.1145 | -